A KEGG organism pathway
Organism: Streptomyces parvus (Prokaryotes > Bacteria > Actinomycetota > Streptomyces)
The steps and any description are KEGG's general ones. This genome's genes are matched to them by orthology.
Only part of this genome's gene assignments is listed here.

[Reaction sequence 1 (genes listed for only part of it)]
1. Acetyl-CoA => Pyruvate. 2 Reduced ferredoxin + Acetyl-CoA + CO2 + 2 H+ <=> 2 Oxidized ferredoxin + Pyruvate + CoA (R01196, EC 1.2.7.11). Catalysed by 2-oxoglutarate/2-oxoacid ferredoxin oxidoreductase subunit beta: ABXI76_14380.
2. Pyruvate => Phosphoenolpyruvate. ATP + Pyruvate + Orthophosphate <=> AMP + Phosphoenolpyruvate + Diphosphate (R00206, EC 2.7.9.1). Catalysed by pyruvate, orthophosphate dikinase: ppdK (ABXI76_26410).
3. Phosphoenolpyruvate => Oxaloacetate. Orthophosphate + Oxaloacetate <=> H2O + Phosphoenolpyruvate + CO2 (R00345, EC 4.1.1.31). Catalysed by phosphoenolpyruvate carboxylase: ppc (ABXI76_22580).
4. Oxaloacetate => (S)-Malate. (S)-Malate + NAD+ <=> Oxaloacetate + NADH + H+ (R00342, EC 1.1.1.37). Catalysed by malate dehydrogenase: ABXI76_13440.
5. (S)-Malate <=> Fumarate. Reaction R01082.
6. Fumarate <=> Succinate. Quinone + Succinate <=> Hydroquinone + Fumarate (R02164, EC 1.3.5.1). Catalysed by succinate dehydrogenase flavoprotein subunit: ABXI76_02145.
7. Succinate => Succinyl-CoA. ATP + Succinate + CoA <=> ADP + Orthophosphate + Succinyl-CoA (R00405, EC 6.2.1.5). Catalysed by succinyl-CoA synthetase alpha subunit: sucD (ABXI76_13495); succinyl-CoA synthetase beta subunit: sucC (ABXI76_13500).
8. Succinyl-CoA => 2-Oxoglutarate. 2 Reduced ferredoxin + Succinyl-CoA + CO2 + 2 H+ <=> 2 Oxidized ferredoxin + 2-Oxoglutarate + CoA (R01197, EC 1.2.7.11, 1.2.7.3). Catalysed by 2-oxoglutarate/2-oxoacid ferredoxin oxidoreductase subunit beta: ABXI76_14380.
9. 2-Oxoglutarate => Isocitrate. Isocitrate + NADP+ <=> 2-Oxoglutarate + CO2 + NADPH + H+ (R00267, EC 1.1.1.42). Catalysed by isocitrate dehydrogenase: ABXI76_04880.
10. Isocitrate => cis-Aconitate. Isocitrate <=> cis-Aconitate + H2O (R01900, EC 4.2.1.3). Catalysed by aconitate hydratase A / 2-methylisocitrate dehydratase: acnA (ABXI76_07080).
11. cis-Aconitate => Citrate. Citrate <=> cis-Aconitate + H2O (R01325, EC 4.2.1.3). Catalysed by aconitate hydratase A / 2-methylisocitrate dehydratase: acnA.
12. Citrate => (3S)-Citryl-CoA. Reaction R01322.
13. (3S)-Citryl-CoA => Oxaloacetate + Acetyl-CoA. Reaction R00354.

[Further reactions]
* (S)-Methylmalonyl-CoA => (R)-Methylmalonyl-CoA. (R)-Methylmalonyl-CoA <=> (S)-Methylmalonyl-CoA (R02765, EC 5.1.99.1). Catalysed by methylmalonyl-CoA/ethylmalonyl-CoA epimerase: mce (ABXI76_10445).
* (R)-Methylmalonyl-CoA <=> Succinyl-CoA (R00833, EC 5.4.99.2). Catalysed by methylmalonyl-CoA mutase: scpA (ABXI76_35445).
* 5,10-Methylenetetrahydrofolate => 5-Methyltetrahydrofolate. 5-Methyltetrahydrofolate + NAD+ <=> 5,10-Methylenetetrahydrofolate + NADH + H+ (R07168, EC 1.5.1.54). Catalysed by methylenetetrahydrofolate reductase (NADH): metF (ABXI76_28270).
* Acetyl-CoA <=> Acetyl phosphate. Acetyl-CoA + Orthophosphate <=> CoA + Acetyl phosphate (R00230, EC 2.3.1.8). Catalysed by phosphate acetyltransferase: pta (ABXI76_10285).
* Acetate => Acetyl-CoA. ATP + Acetate + CoA <=> AMP + Diphosphate + Acetyl-CoA (R00235, EC 6.2.1.1). Catalysed by acetyl-CoA synthetase: acs (ABXI76_16640).

The pathway described above: Carbon fixation pathways in prokaryotes - Streptomyces parvus
KEGG pathway spaz00720
Class: Metabolism > Energy metabolism

[Modules complete in this genome]
* Phosphate acetyltransferase-acetate kinase pathway, acetyl-CoA => acetate (M00579)
